Prolonged ERK activation events

Organism: Caenorhabditis elegans
Source: Reactome R-CEL-169893; GO: MAPK cascade (GO:0000165)

Inferred computationally, by protein orthology, from the curated human pathway; names of forms and residue numbers follow that pathway's proteins.

Evidence (PubMed): 12765839, 9069267

Parent pathway: Signalling to ERKs
Contains the pathways:
- Frs2-mediated activation

Members (sub-pathways included) (7): ftt-2, lin-45, mek-2, mek-5, mpk-1, par-5, rap-1